Organism: Tarenaya hassleriana
Source: MapMan bin assignment (PLAZA 5.0)

Genes assigned to this bin (1):
- THA.LOC104807519

MapMan bin: Protein modification > cysteine disulfide formation > chloroplast > thiol-disulfide oxidoreductase (LTO1)
Identifier: 18.12.2.1
Parent bin: Protein modification > cysteine disulfide formation > chloroplast
